# Phytohormone action > salicylic acid > transport > salicylic acid transporter (EDS5)

Organism: Punica granatum
Source: MapMan bin assignment (PLAZA 5.0)

Genes assigned to this bin (4):
- PGR042G0300
- PGR142G1217
- PGR142G4152
- PGR142G2568

Identifier: 11.8.4.1
Parent bin: Phytohormone action > salicylic acid > transport
